One subsystem of Gut microbiome atlas model msp_1488, a genome-scale metabolic model of unclassified Bacteroidales (metagenomic species pangenome msp_1488): 10 reactions.
The model file names no subsystems; reactions are grouped by the subsystem or pathway that their identifiers have in BiGG, VMH, KEGG or MetaCyc, so a group may be only a fragment of its pathway.

1. ATP:D-ribose 5-phosphotransferase, EC 2.7.1.15
   ATP + D-Ribose -> ADP + ribose-5-phosphate  (cytosol)

2. ATP:D-ribose-5-phosphate pyrophosphotransferase, EC 2.7.6.1
   ATP + ribose-5-phosphate -> AMP + PRPP  (cytosol)

3. D-Ribose-5-phosphate ketol-isomerase, EC 5.3.1.6
   ribose-5-phosphate <-> D-Ribulose5-phosphate  (cytosol)

4. D-Ribose 1,5-phosphomutase, EC 5.4.2.2, 5.4.2.7
   Ribose 1-phosphate <-> ribose-5-phosphate  (cytosol)

5. 2-Deoxy-D-ribose 1-phosphate 1,5-phosphomutase, EC 5.4.2.7
   deoxyribose-1-phosphate <-> deoxyribose-5-phosphate  (cytosol)

6. 2-Deoxy-D-ribose-5-phosphate acetaldehyde-lyase, EC 4.1.2.4
   deoxyribose-5-phosphate <-> Acetaldehyde + Glyceraldehyde3-phosphate  (cytosol)

7. Sedoheptulose-7-phosphate:D-glyceraldehyde-3-phosphate, EC 2.2.1.1
   Glyceraldehyde3-phosphate + Sedoheptulose7-phosphate -> ribose-5-phosphate + D-Xylulose5-phosphate  (cytosol)

8. Sedoheptulose-7-phosphate:D-glyceraldehyde-3-phosphate, EC 2.2.1.2
   Glyceraldehyde3-phosphate + Sedoheptulose7-phosphate <-> D-fructose-6-phosphate + D-Erythrose4-phosphate  (cytosol)

9. Deoxyribokinase, EC 2.7.1.15
   ADP + deoxyribose-5-phosphate <-> ATP + Thyminose  (cytosol)

10. glycerate kinase, EC 2.7.1.31
   ATP + Glycerate -> ADP + 2-Phospho-D-glycerate  (cytosol)

Subsystem: Pentose phosphate pathway